D-Amino acid metabolism - Malus sylvestris (European crab apple)
KEGG pathway msyl00470
Organism: Malus sylvestris (European crab apple) (Eukaryotes > Plants > Eudicots > Rose family)
Projected from a reference pathway through KEGG orthologs, so not all of it need apply to this organism.
Class: Metabolism > Metabolism of other amino acids

Reactions
  L-Serine <=> D-Serine (R00589, EC 5.1.1.18). Catalysed by serine racemase: SR (126627308).
  D-Cysteine => Pyruvate. D-Cysteine + H2O <=> Hydrogen sulfide + Ammonia + Pyruvate (R01874, EC 4.4.1.15). Catalysed by D-cysteine desulfhydrase: 126596678, 126599933, 126626325.
  LL-2,6-Diaminoheptanedioate <=> meso-2,6-Diaminoheptanedioate (R02735, EC 5.1.1.7). Catalysed by diaminopimelate epimerase: LOC126594010 (126594010), LOC126620189 (126620189).
  meso-2,6-Diaminoheptanedioate => L-Lysine. meso-2,6-Diaminoheptanedioate <=> L-Lysine + CO2 (R00451, EC 4.1.1.20). Catalysed by diaminopimelate decarboxylase: 126586755.
